Nitrate reduction (denitrification) in Thermoactinomyces intermedius

Class: Nitrogen metabolism. Proteins placed by automatic annotation (unreviewed entries).

Sub-pathway: dinitrogen from nitrate
Step 2 of 4: nitrite reductase (NO-forming) (EC 1.7.2.1). Genes: I8U20_11875 (A0A8I1A5E9)
  nitric oxide + Fe(III)-[cytochrome c] + H2O = Fe(II)-[cytochrome c] + nitrite + 2 H(+) [RHEA:15233]
